Succinyl-CoA degradation in Colletotrichum chlorophyti

Class: Ketone metabolism. Proteins placed by automatic annotation (unreviewed entries).

Sub-pathway: acetoacetyl-CoA from succinyl-CoA
Step 1 of 1: 3-oxoacid CoA-transferase (EC 2.8.3.5). Genes: CCHL11_07133 (A0A1Q8S0H4), CCHL11_02857 (A0A1Q8S107)
  a 3-oxo acid + succinyl-CoA = a 3-oxoacyl-CoA + succinate [RHEA:24564]
